# Cationic antimicrobial peptide (CAMP) resistance - Phaeobacter piscinae
KEGG pathway ppic01503
Organism: Phaeobacter piscinae (Prokaryotes > Bacteria > Alphaproteobacteria > Phaeobacter)
Genes are placed on KEGG's reference pathway by orthology. The organism may not use every step.
Class: Human Diseases > Drug resistance: antimicrobial

Interactions and regulation (reference wiring, genes placed by orthology):
  Key: -> activation, -| inhibition, => induced expression, =| repressed expression, --- binding, -+- dissociation, ..> indirect effect, -/- lost interaction, ... state change.
  PhaeoP14_01972 [prtC] group (PhaeoP14_01972 [prtC], PhaeoP14_03434 [prtC], PhaeoP14_03464 [prtC], PhaeoP14_03564 [prtC], PhaeoP14_03857 [prtC], PhaeoP14_03867 [prtC]) -| LL-37
  lpxA -> KDO2-lipid A

Genes:
  PhaeoP14_01972: putative serralysin [K01406; EC 3.4.24.40]
  PhaeoP14_03434: putative metallopeptidase [K01406; EC 3.4.24.40]
  PhaeoP14_03464: Glycosyl hydrolase family 16/Hemolysin-type calcium-binding protein repeat protein (2 copies) [K01406; EC 3.4.24.40]
  PhaeoP14_03564: Hemolysin-type calcium-binding protein repeat protein (2 copies) [K01406; EC 3.4.24.40]
  PhaeoP14_03857: Hemolysin-type calcium-binding protein repeat protein (2 copies) [K01406; EC 3.4.24.40]
  PhaeoP14_03867: putative metallopeptidase [K01406; EC 3.4.24.40]
  amiC (PhaeoP14_01841): putative N-acetylmuramoyl-L-alanine amidase AmiC [K01448; EC 3.5.1.28]
  PhaeoP14_02379: putative protein in bacteria [K19236]
  degP (PhaeoP14_02155): protease do [K04771; EC 3.4.21.107]
  PhaeoP14_02190: putative outer membrane efflux protein [K12340]
  lpxA (PhaeoP14_01334): acyl-[acyl-carrier-protein]--UDP-N-acetylglucosamine O-acyltransferase LpxA [K00677; EC 2.3.1.129]
  PhaeoP14_01259: putative integral membrane protein [K14205; EC 2.3.2.3]
